Organism: Micromonas commoda
Source: MapMan bin assignment (PLAZA 5.0)

Component FtsH1/2/5/6/8 (2):
MCO01G129, MCO10G216

Component FtsH7/9 (1):
MCO15G462

MapMan bin: Protein homeostasis > proteolysis > metallopeptidase activities > FtsH endopeptidase activities > FtsH plastidial protease complexes
Identifier: 19.4.5.8.2
Parent bin: Protein homeostasis > proteolysis > metallopeptidase activities > FtsH endopeptidase activities
Child terms with annotated genes: Protein homeostasis > proteolysis > metallopeptidase activities > FtsH endopeptidase activities > FtsH plastidial protease complexes > component FtsH1/2/5/6/8 (2); Protein homeostasis > proteolysis > metallopeptidase activities > FtsH endopeptidase activities > FtsH plastidial protease complexes > component FtsH7/9 (1)
